A KEGG organism pathway
Organism: Serratia ureilytica (Prokaryotes > Bacteria > Enterobacteria > Serratia)
Genes are placed on KEGG's reference pathway by orthology. The organism may not use every step.

Reactions
  2-Oxo-2,3-dihydrofuran-5-acetate => 3-Oxoadipate. 2-Oxo-2,3-dihydrofuran-5-acetate + H2O <=> 3-Oxoadipate (R02991, EC 3.1.1.24). Catalysed by 3-oxoadipate enol-lactonase / 4-carboxymuconolactone decarboxylase: pcaD (J0X03_08140).
  Cyclohexane-1-carboxylate => trans-4-Hydroxycyclohexanecarboxylate. Cyclohexane-1-carboxylate + 2 Reduced ferredoxin + Oxygen + 2 H+ <=> trans-4-Hydroxycyclohexanecarboxylate + 2 Oxidized ferredoxin + H2O (R13327, EC 1.14.15.40). Catalysed by 3-phenylpropionate/trans-cinnamate dioxygenase ferredoxin reductase component: J0X03_03545; ferredoxin, 2Fe-2S: fdx (J0X03_05275).
  2-Hydroxymuconate <=> gamma-Oxalocrotonate (R03966, EC 5.3.2.6). Catalysed by 4-oxalocrotonate tautomerase: J0X03_16120.
  3-Oxoadipyl-CoA => Succinyl-CoA + Acetyl-CoA. Succinyl-CoA + Acetyl-CoA <=> CoA + 3-Oxoadipyl-CoA (R00829, EC 2.3.1.16, 2.3.1.174). Catalysed by acetyl-CoA acyltransferase: fadI (J0X03_06610), fadA (J0X03_22750); 3-oxoadipyl-CoA thiolase: pcaF (J0X03_08150).
  3,4-Dihydroxybenzoate => 3-Carboxy-cis,cis-muconate. 3,4-Dihydroxybenzoate + Oxygen <=> 3-Carboxy-cis,cis-muconate (R01631, EC 1.13.11.3). Catalysed by protocatechuate 3,4-dioxygenase, alpha subunit: pcaG (J0X03_08130); protocatechuate 3,4-dioxygenase, beta subunit: pcaH (J0X03_08125).
  3-Carboxy-cis,cis-muconate => 2-Carboxy-2,5-dihydro-5-oxofuran-2-acetate. 2-Carboxy-2,5-dihydro-5-oxofuran-2-acetate <=> 3-Carboxy-cis,cis-muconate (R03307, EC 5.5.1.2). Catalysed by 3-carboxy-cis,cis-muconate cycloisomerase: J0X03_08145.
  2-Carboxy-2,5-dihydro-5-oxofuran-2-acetate <=> 2-Oxo-2,3-dihydrofuran-5-acetate. 2-Carboxy-2,5-dihydro-5-oxofuran-2-acetate <=> 2-Oxo-2,3-dihydrofuran-5-acetate + CO2 (R03470, EC 4.1.1.44). Catalysed by 4-carboxymuconolactone decarboxylase: J0X03_16530; 3-oxoadipate enol-lactonase / 4-carboxymuconolactone decarboxylase: pcaD.
  4-Hydroxybenzoate <=> 3,4-Dihydroxybenzoate. 4-Hydroxybenzoate + Oxygen + NADPH + H+ <=> 3,4-Dihydroxybenzoate + NADP+ + H2O (R01298, EC 1.14.13.2). Catalysed by p-hydroxybenzoate 3-monooxygenase: J0X03_11445.
  3-Hydroxypimeloyl-CoA => 3-Oxopimeloyl-CoA. 3-Hydroxypimeloyl-CoA + NAD+ <=> 3-Oxopimeloyl-CoA + NADH + H+ (R05305, EC 1.1.1.35). Catalysed by 3-hydroxyacyl-CoA dehydrogenase / enoyl-CoA hydratase / 3-hydroxybutyryl-CoA epimerase: fadJ (J0X03_06615); 3-hydroxyacyl-CoA dehydrogenase / enoyl-CoA hydratase / 3-hydroxybutyryl-CoA epimerase / enoyl-CoA isomerase: fadB (J0X03_22745).
  3-Oxopimeloyl-CoA => Glutaryl-CoA. 3-Oxopimeloyl-CoA + CoA <=> Glutaryl-CoA + Acetyl-CoA (R05586, EC 2.3.1.16). Catalysed by acetyl-CoA acyltransferase: fadI, fadA.
  Crotonoyl-CoA => (S)-3-Hydroxybutanoyl-CoA. (S)-3-Hydroxybutanoyl-CoA <=> Crotonoyl-CoA + H2O (R03026, EC 4.2.1.17). Catalysed by enoyl-CoA hydratase: J0X03_08555; 3-hydroxyacyl-CoA dehydrogenase / enoyl-CoA hydratase / 3-hydroxybutyryl-CoA epimerase: fadJ; 3-hydroxyacyl-CoA dehydrogenase / enoyl-CoA hydratase / 3-hydroxybutyryl-CoA epimerase / enoyl-CoA isomerase: fadB.
  (S)-3-Hydroxybutanoyl-CoA => Acetoacetyl-CoA. (S)-3-Hydroxybutanoyl-CoA + NADP+ <=> Acetoacetyl-CoA + NADPH + H+ (R01976, EC 1.1.1.157). Catalysed by 3-hydroxybutyryl-CoA dehydrogenase: J0X03_08545, J0X03_14810, J0X03_21265.
  Acetoacetyl-CoA => Acetyl-CoA. 2 Acetyl-CoA <=> CoA + Acetoacetyl-CoA (R00238, EC 2.3.1.16, 2.3.1.9). Catalysed by acetyl-CoA C-acetyltransferase: J0X03_21270; acetyl-CoA acyltransferase: fadI, fadA.

Other genes on the map
  J0X03_08160: 3-oxoacid CoA-transferase subunit
  J0X03_08155: CoA transferase subunit

The pathway described above: Benzoate degradation - Serratia ureilytica
KEGG pathway suri00362
Class: Metabolism > Xenobiotics biodegradation and metabolism
